Degradation of flavonoids - Romboutsia sp. CE17
KEGG pathway roc00946
Organism: Romboutsia sp. CE17 (Prokaryotes > Bacteria > Clostridia > Romboutsia)
Genes are placed on KEGG's reference pathway by orthology. The organism may not use every step.
Class: Metabolism > Biosynthesis of other secondary metabolites

Reactions:
- Daidzin => Daidzein. Daidzin + H2O <=> Daidzein + beta-D-Glucose (R13051, EC 3.2.1.21). Catalysed by beta-glucosidase: HF520_00675, HF520_04315.
- Genistin => Genistein. Genistin + H2O <=> Genistein + beta-D-Glucose (R13052, EC 3.2.1.21). Catalysed by beta-glucosidase: HF520_00675, HF520_04315.
- Isoquercitrin => Quercetin. Isoquercitrin + H2O <=> Quercetin + beta-D-Glucose (R13065, EC 3.2.1.21). Catalysed by beta-glucosidase: HF520_00675, HF520_04315.
- Naringenin 7-O-beta-D-glucoside => Naringenin. Naringenin 7-O-beta-D-glucoside + H2O <=> Naringenin + beta-D-Glucose (R13081, EC 3.2.1.21). Catalysed by beta-glucosidase: HF520_00675, HF520_04315.
